Ribosome - Acinetobacter soli
KEGG pathway asol03010
Organism: Acinetobacter soli (Prokaryotes > Bacteria > other Gammaproteobacteria > Acinetobacter)
Projected from a reference pathway through KEGG orthologs, so not all of it need apply to this organism.
Class: Genetic Information Processing > Translation

Genes
BEN76_02845: 30S ribosomal protein S1 [K02945]
BEN76_03485: 30S ribosomal protein S2 [K02967]
BEN76_11140: 30S ribosomal protein S3 [K02982]
BEN76_11050: 30S ribosomal protein S4 [K02986]
BEN76_11085: 30S ribosomal protein S5 [K02988]
BEN76_02480: 30S ribosomal protein S6 [K02990]
BEN76_09205: 30S ribosomal protein S7 [K02992]
BEN76_11100: 30S ribosomal protein S8 [K02994]
BEN76_00020: 30S ribosomal protein S9 [K02996]
BEN76_11175: 30S ribosomal protein S10 [K02946]
BEN76_11055: 30S ribosomal protein S11 [K02948]
BEN76_09210: 30S ribosomal protein S12 [K02950]
BEN76_11060: 30S ribosomal protein S13 [K02952]
BEN76_11105: 30S ribosomal protein S14 [K02954]
BEN76_15065: 30S ribosomal protein S15 [K02956]
BEN76_11580: 30S ribosomal protein S16 [K02959]
BEN76_11125: 30S ribosomal protein S17 [K02961]
BEN76_02475: 30S ribosomal protein S18 [K02963]
BEN76_11150: 30S ribosomal protein S19 [K02965]
BEN76_06995: 30S ribosomal protein S20 [K02968]
BEN76_07290: 30S ribosomal protein S21 [K02970]
BEN76_14680: 50S ribosomal protein L1 [K02863]
BEN76_11155: 50S ribosomal protein L2 [K02886]
BEN76_11170: 50S ribosomal protein L3 [K02906]
BEN76_11165: 50S ribosomal protein L4 [K02926]
BEN76_11110: 50S ribosomal protein L5 [K02931]
BEN76_11095: 50S ribosomal protein L6 [K02933]
BEN76_14690: 50S ribosomal protein L7/L12 [K02935]
BEN76_02470: 50S ribosomal protein L9 [K02939]
BEN76_14685: 50S ribosomal protein L10 [K02864]
BEN76_14675: 50S ribosomal protein L11 [K02867]
BEN76_00025: 50S ribosomal protein L13 [K02871]
BEN76_11120: 50S ribosomal protein L14 [K02874]
BEN76_11075: 50S ribosomal protein L15 [K02876]
BEN76_11135: 50S ribosomal protein L16 [K02878]
BEN76_11040: 50S ribosomal protein L17 [K02879]
BEN76_11090: 50S ribosomal protein L18 [K02881]
BEN76_11565: 50S ribosomal protein L19 [K02884]
BEN76_10385: 50S ribosomal protein L20 [K02887]
BEN76_00380: 50S ribosomal protein L21 [K02888]
BEN76_11145: 50S ribosomal protein L22 [K02890]
BEN76_11160: 50S ribosomal protein L23 [K02892]
BEN76_11115: 50S ribosomal protein L24 [K02895]
BEN76_00505: 50S ribosomal protein L25 [K02897]
BEN76_00385: 50S ribosomal protein L27 [K02899]
BEN76_15460: 50S ribosomal protein L28 [K02902]
BEN76_11130: 50S ribosomal protein L29 [K02904]
BEN76_11080: 50S ribosomal protein L30 [K02907]
BEN76_03780: 50S ribosomal protein L31 [K02909]
BEN76_15190: 50S ribosomal protein L31 [K02909]
BEN76_09265: 50S ribosomal protein L32 [K02911]
BEN76_15455: 50S ribosomal protein L33 [K02913]
BEN76_13150: 50S ribosomal protein L34 [K02914]
BEN76_10390: 50S ribosomal protein L35 [K02916]
BEN76_11065: 50S ribosomal protein L36 [K02919]
BEN76_10845: 16S ribosomal RNA [K01977]
BEN76_13085: 16S ribosomal RNA [K01977]
BEN76_16205: 16S ribosomal RNA [K01977]
BEN76_10260: 16S ribosomal RNA [K01977]
BEN76_13320: 16S ribosomal RNA [K01977]
BEN76_14070: 16S ribosomal RNA [K01977]
BEN76_04515: 16S ribosomal RNA [K01977]
BEN76_13070: 23S ribosomal RNA [K01980]
BEN76_13335: 23S ribosomal RNA [K01980]
BEN76_14085: 23S ribosomal RNA [K01980]
BEN76_10245: 23S ribosomal RNA [K01980]
BEN76_10830: 23S ribosomal RNA [K01980]
BEN76_16220: 23S ribosomal RNA [K01980]
BEN76_04530: 23S ribosomal RNA [K01980]
rrf (BEN76_16225): 5S ribosomal RNA [K01985]
rrf (BEN76_13065): 5S ribosomal RNA [K01985]
rrf (BEN76_13340): 5S ribosomal RNA [K01985]
rrf (BEN76_14090): 5S ribosomal RNA [K01985]
rrf (BEN76_10825): 5S ribosomal RNA [K01985]
rrf (BEN76_10240): 5S ribosomal RNA [K01985]
rrf (BEN76_04535): 5S ribosomal RNA [K01985]
